C5-Branched dibasic acid metabolism - Geobacillus genomosp. 3
KEGG pathway gjf00660
Organism: Geobacillus genomosp. 3 (Prokaryotes > Bacteria > Bacilli > Geobacillus)
Projected from a reference pathway through KEGG orthologs, so not all of it need apply to this organism.
Class: Metabolism > Carbohydrate metabolism

[Isoleucine biosynthesis, pyruvate => 2-oxobutanoate (module M00535, partly present)]
1. Pyruvate => (R)-2-Methylmalate. Reaction R07399. No gene is listed for this step.
2. (R)-2-Methylmalate <=> 2-Methylmaleate. (R)-2-Methylmalate <=> 2-Methylmaleate + H2O (R03896, EC 4.2.1.35). Catalysed by 3-isopropylmalate/(R)-2-methylmalate dehydratase large subunit: M493_13760; 3-isopropylmalate/(R)-2-methylmalate dehydratase small subunit: M493_13755.
3. 2-Methylmaleate <=> D-erythro-3-Methylmalate. 2-Methylmaleate + H2O <=> D-erythro-3-Methylmalate (R03898, EC 4.2.1.35). Catalysed by 3-isopropylmalate/(R)-2-methylmalate dehydratase large subunit: M493_13760; 3-isopropylmalate/(R)-2-methylmalate dehydratase small subunit: M493_13755.
4. D-erythro-3-Methylmalate <=> 2-Oxobutanoate. 2-Oxobutanoate + CO2 + NADH + H+ <=> D-erythro-3-Methylmalate + NAD+ (R00994, EC 1.1.1.85). Catalysed by 3-isopropylmalate dehydrogenase: M493_13765.

[Further reactions]
- Pyruvate => (S)-2-Acetolactate. (S)-2-Acetolactate + CO2 <=> 2 Pyruvate (R00226, EC 2.2.1.6). Catalysed by acetolactate synthase I/II/III large subunit: M493_02205, M493_03955, M493_13785; acetolactate synthase I/III small subunit: M493_13780.
- Itaconate <=> Itaconyl-CoA. ATP + Itaconate + CoA <=> ADP + Orthophosphate + Itaconyl-CoA (R02404, EC 6.2.1.5). Catalysed by succinyl-CoA synthetase alpha subunit: M493_06145; succinyl-CoA synthetase beta subunit: sucC (M493_06140).
